Predicted complex GGTLC1-LSS
Organism: Homo sapiens
Complex Portal accession: CPX-15695

Components:
LSS (Lanosterol synthase, UniProt P48449)
GGTLC1 (Glutathione hydrolase light chain 1, UniProt Q9BX51)

hu.MAP: huMAP3_05433.1
Evidence: machine learning method evidence used in automatic assertion (ECO:0008004)